Organism: Quercus lobata
Source: MapMan bin assignment (PLAZA 5.0)

Envelope to bridging (1):
- LOC115951291 (ARM repeat superfamily protein)

Movement (5):
- LOC115955383 (WPP domain-interacting protein 1-like)
- LOC115986649 (SUN domain-containing protein 1-like)
- QL02p063553
- QL03p073121
- QL93p0223_0017

Shape determination (9):
LOC115975266, QL06p038381, QL03p010471, QL02p053039, LOC115971177, LOC115970747, QL03p014861, QL09p001459, QL03p010236

MapMan bin: Cytoskeleton organisation > nuclear dynamics
Identifier: 20.4
Parent bin: Cytoskeleton organisation
Child terms with annotated genes: Cytoskeleton organisation > nuclear dynamics > nuclear envelope to cytoskeleton bridging (1); Cytoskeleton organisation > nuclear dynamics > nuclear movement (5); Cytoskeleton organisation > nuclear dynamics > nuclear shape determination (9)
